Organism: Acinetobacter genomosp. 33YU. Proteins placed by automatic annotation (unreviewed entries).

Other members. Genes: lspA (AC058_14440, A0A1V2V778)

Pathway: lipoprotein biosynthesis (signal peptide cleavage) (protein modification) in Acinetobacter genomosp. 33YU.
